One subsystem of EMBL GEMs Desulfosporosinus acidiphilus SJ4, a genome-scale metabolic model of Desulfosporosinus acidiphilus SJ4: 6 reactions and 5 genes.
The model file names no subsystems; reactions are grouped by the subsystem or pathway that their identifiers have in BiGG, VMH, KEGG or MetaCyc, so a group may be only a fragment of its pathway.

1. Nicotinate-mononucleotide adenylyltransferase, EC 6.3.5.1
   ATP + Deamino-NAD+ + L-Glutamine + H2O => AMP + L-Glutamate + H+ + NAD+ + Diphosphate  (cytosol)
   Genes: WP_014825619.1

2. Nicotinamide ribonucleotide phosphohydrolase, EC 3.1.3.5
   H2O + NMN => Phosphate + N Ribosylnicotinamide C11H15N2O5  (cytosol)
   Genes: WP_014825764.1 or WP_014827964.1

3. Purine nucleoside phosphorylase, EC 2.4.2.1
   Phosphate + N Ribosylnicotinamide C11H15N2O5 <=> H+ + Nicotinamide + Alpha-D-Ribose 1-phosphate  (cytosol)
   Genes: WP_014826755.1 or WP_014827325.1

4. Nucleotide phosphatase, EC 2.4.2.1
   H+ + Nicotinate + Alpha-D-Ribose 1-phosphate => Phosphate + Nicotinate D-ribonucleoside  (cytosol)
   Genes: WP_014826755.1

5. Nicotinate D-ribonucleotide synthase (ATP), EC 2.7.1.173
   ATP + Nicotinate D-ribonucleoside => ADP + H+ + Nicotinate D-ribonucleotide  (cytosol)
   Genes: WP_014825764.1

6. 5'-nucleotidase, EC 3.1.3.5
   H2O + Nicotinate D-ribonucleotide => Phosphate + Nicotinate D-ribonucleoside  (cytosol)
   Genes: WP_014827964.1

Subsystem: NAD Metabolism